# Tyrosine metabolism - Microbacterium caowuchunii
KEGG pathway mcaw00350
Organism: Microbacterium caowuchunii (Prokaryotes > Bacteria > Actinomycetota > Microbacterium)
Genes are placed on KEGG's reference pathway by orthology. The organism may not use every step.
Class: Metabolism > Amino acid metabolism

## Reactions
  L-Tyrosine <=> 3-(4-Hydroxyphenyl)pyruvate. L-Tyrosine + 2-Oxoglutarate <=> 3-(4-Hydroxyphenyl)pyruvate + L-Glutamate (R00734, EC 2.6.1.1, 2.6.1.9). Catalysed by aspartate aminotransferase: F6J84_03240; histidinol-phosphate aminotransferase: F6J84_10070, F6J84_15105.
  2-Hydroxy-5-carboxymethylmuconate semialdehyde <=> 5-Carboxymethyl-2-hydroxymuconate. 2-Hydroxy-5-carboxymethylmuconate semialdehyde + NAD+ + H2O <=> 5-Carboxymethyl-2-hydroxymuconate + NADH + H+ (R04418, EC 1.2.1.60). Catalysed by 5-carboxymethyl-2-hydroxymuconic-semialdehyde dehydrogenase: hpaE (F6J84_11785).
  3,4-Dihydroxyphenylacetaldehyde => 3,4-Dihydroxyphenylacetate. 3,4-Dihydroxyphenylacetaldehyde + NAD+ + H2O <=> 3,4-Dihydroxyphenylacetate + NADH + H+ (R03300, EC 1.2.1.39). Catalysed by phenylacetaldehyde dehydrogenase: F6J84_00480.
  4-Hydroxyphenylacetaldehyde <=> 4-Hydroxyphenylacetate. 4-Hydroxyphenylacetaldehyde + NAD+ + H2O <=> 4-Hydroxyphenylacetate + NADH + H+ (R02695, EC 1.2.1.39). Catalysed by phenylacetaldehyde dehydrogenase: F6J84_00480.
  4-Hydroxyphenylacetaldehyde => 4-Hydroxyphenylethanol. 4-Hydroxyphenylethanol + NAD+ <=> 4-Hydroxyphenylacetaldehyde + NADH + H+ (R04304, EC 1.1.1.90). Catalysed by aryl-alcohol dehydrogenase: F6J84_04815.
  2-Hydroxyhepta-2,4-dienedioate => 2,4-Dihydroxyhept-2-enedioate. 2-Hydroxyhepta-2,4-dienedioate + H2O <=> 2,4-Dihydroxyhept-2-enedioate (R06897, EC 4.2.1.-). Catalysed by 2-oxo-hept-3-ene-1,7-dioate hydratase: hpaH (F6J84_11795), hpaH (F6J84_14915).
  2,4-Dihydroxyhept-2-enedioate => Succinate semialdehyde. Succinate semialdehyde + Pyruvate <=> 2,4-Dihydroxyhept-2-enedioate (R01647, EC 4.1.2.52). Catalysed by 4-hydroxy-2-oxoheptanedioate aldolase: F6J84_11800, F6J84_14905.
  Succinate semialdehyde => Succinate. Succinate semialdehyde + NAD+ + H2O <=> Succinate + NADH + H+ (R00713, EC 1.2.1.16). Catalysed by succinate-semialdehyde dehydrogenase / glutarate-semialdehyde dehydrogenase: F6J84_03305, F6J84_11760, F6J84_13935.
  Succinate semialdehyde => Succinate. Succinate semialdehyde + NADP+ + H2O <=> Succinate + NADPH + H+ (R00714, EC 1.2.1.16, 1.2.1.79). Catalysed by succinate-semialdehyde dehydrogenase / glutarate-semialdehyde dehydrogenase: F6J84_03305, F6J84_11760, F6J84_13935.
  2-Oxohept-3-enedioate => 2,4-Dihydroxyhept-2-enedioate. 2-Oxohept-3-enedioate + H2O <=> 2,4-Dihydroxyhept-2-enedioate (R04132, EC 4.2.1.-). Catalysed by 2-oxo-hept-3-ene-1,7-dioate hydratase: hpaH.
  3,4-Dihydroxyphenylethyleneglycol <=> 3,4-Dihydroxymandelaldehyde. 3,4-Dihydroxyphenylethyleneglycol + NAD+ <=> 3,4-Dihydroxymandelaldehyde + NADH + H+ (R04880, EC 1.1.1.1). Catalysed by S-(hydroxymethyl)glutathione dehydrogenase / alcohol dehydrogenase: F6J84_00720; alcohol dehydrogenase, propanol-preferring: F6J84_09675.
